Organism: Setaria viridis
Source: MapMan bin assignment (PLAZA 5.0)

Genes assigned to this bin (2):
- LOC117836165 (uncharacterized LOC117836165)
- LOC117836441 (uncharacterized LOC117836441)

MapMan bin: Multi-process regulation > calcium-dependent signalling > SnRK2-interacting calcium sensor activities > SCS-clade calcium sensor
Identifier: 27.7.3.1
Parent bin: Multi-process regulation > calcium-dependent signalling > SnRK2-interacting calcium sensor activities
